Organism: Eragrostis curvula
Source: MapMan bin assignment (PLAZA 5.0)

Genes assigned to this bin (2):
- EJB05_36637
- EJB05_50063

MapMan bin: Chromatin organisation > post-translational histone modification > histone acetylation > NuA4 histone acetyltransferase complex > module shared with NuA4/SWR1 complexes > recruitment factor component SWC4
Identifier: 12.3.1.1.5.3
Parent bin: Chromatin organisation > post-translational histone modification > histone acetylation > NuA4 histone acetyltransferase complex > module shared with NuA4/SWR1 complexes
